SMAD3: predicted functional interactions
Reactome functional interaction network. Organism: Homo sapiens.

SMAD3 has a predicted functional interaction (classifier score) with BMP7 (0.89), CDKN1A (0.92), CEBPA (0.89), CHUK (0.93), DDX5 (0.91), GSK3B (0.93), ID1 (0.90), IGF1R (0.91), JUND (0.91), LEFTY1 (0.91), RNASEH2A (0.93), SMAD1 (0.95), SMAD5 (0.94), SMAD9 (0.94), SOX9 (0.90), TGFB1I1 (0.91).